Organism: Paracoccidioides brasiliensis. Proteins placed by automatic annotation (unreviewed entries).

Sub-pathway: L-glutamate 5-semialdehyde from L-glutamate
Step 2 of 2: glutamate-5-semialdehyde dehydrogenase (EC 1.2.1.41). Genes: PADG_05337 (C1GDK1)
  L-glutamate 5-semialdehyde + phosphate + NADP(+) = L-glutamyl 5-phosphate + NADPH + H(+) [RHEA:19541]

Sub-pathway: L-glutamate 5-semialdehyde from L-ornithine
Step 1 of 1: ornithine aminotransferase (EC 2.6.1.13). Genes: PADG_01328 (C1G312)
  a 2-oxocarboxylate + L-ornithine = L-glutamate 5-semialdehyde + an L-alpha-amino acid [RHEA:13877]

Sub-pathway: L-proline from L-glutamate 5-semialdehyde
Step 1 of 1: pyrroline-5-carboxylate reductase (EC 1.5.1.2). Genes: PADG_07146 (C1GIR0)
  L-proline + NADP(+) = (S)-1-pyrroline-5-carboxylate + NADPH + 2 H(+) [RHEA:14109]

Pathway: L-proline biosynthesis (amino-acid biosynthesis) in Paracoccidioides brasiliensis.
